# Zic1
Organism: Rattus norvegicus (translated from human by orthology)
Identifier: A6I226

Regulation collected from pathway and interaction resources:
- Lmx1b represses transcription of Zic1 [ExTRI, NTNU.Curated; PMID 15229182]
- Binding partners, no direction known: Gli2 [HPRD, SPIKE; PMID 11238441]